L-cysteine biosynthesis in Gallionella capsiferriformans ES-2

Class: Amino-acid biosynthesis. Proteins placed by automatic annotation (unreviewed entries).

Sub-pathway: L-cysteine from L-serine
Step 2 of 2: cysteine synthase (EC 2.5.1.47). Genes: Galf_0586 (D9SCU0), Galf_0791 (D9SDS0)
  O-acetyl-L-serine + hydrogen sulfide = L-cysteine + acetate [RHEA:14829]
